Lipoprotein biosynthesis (diacylglyceryl transfer) in Maribacter arcticus

Class: Protein modification. Proteins placed by automatic annotation (unreviewed entries).

Member: phosphatidylglycerol--prolipoprotein diacylglyceryl transferase (EC 2.5.1.145). Genes: lgt (SAMN05660866_00192, A0A1T4ZRT9)
  L-cysteinyl-[prolipoprotein] + a 1,2-diacyl-sn-glycero-3-phospho-(1'-sn-glycerol) = an S-1,2-diacyl-sn-glyceryl-L-cysteinyl-[prolipoprotein] + sn-glycerol 1-phosphate + H(+) [RHEA:56712]
